Ubiquinone biosynthesis in Hydrocarboniphaga effusa AP103

Class: Cofactor biosynthesis. Proteins placed by automatic annotation (unreviewed entries).

Member: 4-hydroxybenzoate polyprenyltransferase (EC 2.5.1.39). Genes: ubiA (WQQ_14170, I8TBM7)
  all-trans-octaprenyl diphosphate + 4-hydroxybenzoate = 4-hydroxy-3-(all-trans-octaprenyl)benzoate + diphosphate [RHEA:27782]
Member: 2-methoxy-6-polyprenyl-1,4-benzoquinol methylase (EC 2.1.1.201); demethylmenaquinone methyltransferase (EC 2.1.1.163). Genes: ubiE (WQQ_18530, I8I5I0)
  a 2-methoxy-6-(all-trans-polyprenyl)benzene-1,4-diol + S-adenosyl-L-methionine = a 5-methoxy-2-methyl-3-(all-trans-polyprenyl)benzene-1,4-diol + S-adenosyl-L-homocysteine + H(+) [RHEA:28286]
  a 2-demethylmenaquinol + S-adenosyl-L-methionine = a menaquinol + S-adenosyl-L-homocysteine + H(+) [RHEA:42640]
Member: 3-demethylubiquinol 3-O-methyltransferase (EC 2.1.1.64); 2-polyprenyl-6-hydroxyphenol methylase (EC 2.1.1.222). Genes: ubiG (WQQ_36300, I8T3C7)
  a 3-demethylubiquinol + S-adenosyl-L-methionine = a ubiquinol + S-adenosyl-L-homocysteine + H(+) [RHEA:44380]
  a 3-(all-trans-polyprenyl)benzene-1,2-diol + S-adenosyl-L-methionine = a 2-methoxy-6-(all-trans-polyprenyl)phenol + S-adenosyl-L-homocysteine + H(+) [RHEA:31411]
Member: 3-demethoxyubiquinol 3-hydroxylase (EC 1.14.99.60). Genes: coq7 (WQQ_20010, I7ZIW7)
  a 5-methoxy-2-methyl-3-(all-trans-polyprenyl)benzene-1,4-diol + AH2 + O2 = a 3-demethylubiquinol + A + H2O [RHEA:50908]
Other members. Genes: WQQ_04840 (I7ZF60), ubiJ (WQQ_18540, I7ZIY2), ubiK (WQQ_11380, I8I4A5), WQQ_04850 (I8T987), WQQ_18550 (I8TDC7)
